Peptidoglycan biosynthesis in Clostridium thermopalmarium DSM 5974

Class: Cell wall biogenesis. Proteins placed by automatic annotation (unreviewed entries).

Member: D-alanine--D-alanine ligase (EC 6.3.2.4). Genes: ddl (CPAL_18950, A0A2T0AP67)
  2 D-alanine + ATP = D-alanyl-D-alanine + ADP + phosphate + H(+) [RHEA:11224]
Member: UDP-N-acetylmuramate dehydrogenase (EC 1.3.1.98). Genes: murB (CPAL_26090, A0A2T0AKW7)
  UDP-N-acetyl-alpha-D-muramate + NADP(+) = UDP-N-acetyl-3-O-(1-carboxyvinyl)-alpha-D-glucosamine + NADPH + H(+) [RHEA:12248]
Member: glutamate racemase (EC 5.1.1.3). Genes: yrpC (CPAL_15260, A0A2T0AR97)
  L-glutamate = D-glutamate [RHEA:12813]
Member: UDP-N-acetylmuramoyl-L-alanine--D-glutamate ligase (EC 6.3.2.9). Genes: murD (CPAL_16060, A0A2T0AR59)
  UDP-N-acetyl-alpha-D-muramoyl-L-alanine + D-glutamate + ATP = UDP-N-acetyl-alpha-D-muramoyl-L-alanyl-D-glutamate + ADP + phosphate + H(+) [RHEA:16429]
Member: UDP-N-acetylglucosamine 1-carboxyvinyltransferase (EC 2.5.1.7). Genes: murAA (CPAL_19290, A0A2T0AP82), murAB (CPAL_00390, A0A2T0B0U1)
  phosphoenolpyruvate + UDP-N-acetyl-alpha-D-glucosamine = UDP-N-acetyl-3-O-(1-carboxyvinyl)-alpha-D-glucosamine + phosphate [RHEA:18681]
Member: UDP-N-acetylmuramate--L-alanine ligase (EC 6.3.2.8). Genes: murC_2 (CPAL_12430, A0A2T0AT19)
  UDP-N-acetyl-alpha-D-muramate + L-alanine + ATP = UDP-N-acetyl-alpha-D-muramoyl-L-alanine + ADP + phosphate + H(+) [RHEA:23372]
Member: UDP-N-acetylmuramoyl-L-alanyl-D-glutamate--2,6-diaminopimelate ligase (EC 6.3.2.13). Genes: murE (CPAL_07080, A0A2T0AWS5)
  UDP-N-acetyl-alpha-D-muramoyl-L-alanyl-D-glutamate + meso-2,6-diaminopimelate + ATP = UDP-N-acetyl-alpha-D-muramoyl-L-alanyl-gamma-D-glutamyl-meso-2,6-diaminopimelate + ADP + phosphate + H(+) [RHEA:23676]
Member: peptidoglycan glycosyltransferase (EC 2.4.99.28). Genes: mrdB (CPAL_24520, A0A2T0AL80), ponA (CPAL_06260, A0A2T0AX91)
  [GlcNAc-(1->4)-Mur2Ac(oyl-L-Ala-gamma-D-Glu-L-Lys-D-Ala-D-Ala)](n)-di-trans,octa-cis-undecaprenyl diphosphate + beta-D-GlcNAc-(1->4)-Mur2Ac(oyl-L-Ala-gamma-D-Glu-L-Lys-D-Ala-D-Ala)-di-trans,octa-cis-undecaprenyl diphosphate = [GlcNAc-(1->4)-Mur2Ac(oyl-L-Ala-gamma-D-Glu-L-Lys-D-Ala-D-Ala)](n+1)-di-trans,octa-cis-undecaprenyl diphosphate + di-trans,octa-cis-undecaprenyl diphosphate + H(+) [RHEA:23708]
Member: UDP-N-acetylmuramoyl-tripeptide--D-alanyl-D-alanine ligase (EC 6.3.2.10). Genes: murF (CPAL_07090, A0A2T0AX40)
  D-alanyl-D-alanine + UDP-N-acetyl-alpha-D-muramoyl-L-alanyl-gamma-D-glutamyl-meso-2,6-diaminopimelate + ATP = UDP-N-acetyl-alpha-D-muramoyl-L-alanyl-gamma-D-glutamyl-meso-2,6-diaminopimeloyl-D-alanyl-D-alanine + ADP + phosphate + H(+) [RHEA:28374]
Member: phospho-N-acetylmuramoyl-pentapeptide-transferase (EC 2.7.8.13). Genes: mraY (CPAL_07100, A0A2T0AWR1)
  UDP-N-acetyl-alpha-D-muramoyl-L-alanyl-gamma-D-glutamyl-meso-2,6-diaminopimeloyl-D-alanyl-D-alanine + di-trans,octa-cis-undecaprenyl phosphate = di-trans,octa-cis-undecaprenyl diphospho-N-acetyl-alpha-D-muramoyl-L-alanyl-D-glutamyl-meso-2,6-diaminopimeloyl-D-alanyl-D-alanine + UMP [RHEA:28386]
Member: undecaprenyldiphospho-muramoylpentapeptide beta-N-acetylglucosaminyltransferase (EC 2.4.1.227). Genes: murG (CPAL_04000, A0A2T0AYC3)
  di-trans,octa-cis-undecaprenyl diphospho-N-acetyl-alpha-D-muramoyl-L-alanyl-D-glutamyl-meso-2,6-diaminopimeloyl-D-alanyl-D-alanine + UDP-N-acetyl-alpha-D-glucosamine = di-trans,octa-cis-undecaprenyl diphospho-[N-acetyl-alpha-D-glucosaminyl-(1->4)]-N-acetyl-alpha-D-muramoyl-L-alanyl-D-glutamyl-meso-2,6-diaminopimeloyl-D-alanyl-D-alanine + UDP + H(+) [RHEA:31227]
Member: lipid II isoglutaminyl synthase (glutamine-hydrolyzing) (EC 6.3.5.13); glutaminase (EC 3.5.1.2). Genes: cobQ (CPAL_01450, A0A2T0AZ37)
  beta-D-GlcNAc-(1->4)-Mur2Ac(oyl-L-Ala-gamma-D-Glu-L-Lys-D-Ala-D-Ala)-di-trans,octa-cis-undecaprenyl diphosphate + L-glutamine + ATP + H2O = beta-D-GlcNAc-(1->4)-Mur2Ac(oyl-L-Ala-D-isoglutaminyl-L-Lys-D-Ala-D-Ala)-di-trans,octa-cis-undecaprenyl diphosphate + L-glutamate + ADP + phosphate + H(+) [RHEA:57928]
  L-glutamine + H2O = L-glutamate + NH4(+) [RHEA:15889]
Member: lipid II isoglutaminyl synthase (glutamine-hydrolyzing) (EC 6.3.5.13). Genes: murC_1 (CPAL_01440, A0A2T0AZ44)
  beta-D-GlcNAc-(1->4)-Mur2Ac(oyl-L-Ala-gamma-D-Glu-L-Lys-D-Ala-D-Ala)-di-trans,octa-cis-undecaprenyl diphosphate + L-glutamine + ATP + H2O = beta-D-GlcNAc-(1->4)-Mur2Ac(oyl-L-Ala-D-isoglutaminyl-L-Lys-D-Ala-D-Ala)-di-trans,octa-cis-undecaprenyl diphosphate + L-glutamate + ADP + phosphate + H(+) [RHEA:57928]
  beta-D-GlcNAc-(1->4)-Mur2Ac(oyl-L-Ala-gamma-D-Glu-L-Lys-D-Ala-D-Ala)-di-trans,octa-cis-undecaprenyl diphosphate + ATP = beta-D-GlcNAc-(1->4)-Mur2Ac(oyl-L-Ala-gamma-D-O-P-Glu-L-Lys-D-Ala-D-Ala)-di-trans,octa-cis-undecaprenyl diphosphate + ADP [RHEA:59488]
  beta-D-GlcNAc-(1->4)-Mur2Ac(oyl-L-Ala-gamma-D-O-P-Glu-L-Lys-D-Ala-D-Ala)-di-trans,octa-cis-undecaprenyl diphosphate + NH4(+) = beta-D-GlcNAc-(1->4)-Mur2Ac(oyl-L-Ala-D-isoglutaminyl-L-Lys-D-Ala-D-Ala)-di-trans,octa-cis-undecaprenyl diphosphate + phosphate + H(+) [RHEA:57932]
Other members. Genes: CPAL_27340 (A0A2T0AJR0), CPAL_22580 (A0A2T0ANL1), yciB (CPAL_16540, A0A2T0AQW9), dacB_2 (CPAL_10930, A0A2T0AUG5), dacF (CPAL_07650, A0A2T0AWW2), dacB_1 (CPAL_07710, A0A2T0AWW3)
